A KEGG organism pathway
Organism: Thermoactinomyces vulgaris (Prokaryotes > Bacteria > Bacilli > Thermoactinomyces)
The steps and any description are KEGG's general ones. This genome's genes are matched to them by orthology.

Genes:
- AB849_004275: tRNA-Met [K14230]
- AB849_004280: tRNA-Met [K14230]
- AB849_009195: tRNA-Met [K14230]
- AB849_009205: tRNA-Met [K14230]
- AB849_004200: hypothetical protein [K04043]
- dnaK (AB849_008750): molecular chaperone DnaK [K04043]
- groL (AB849_003265): chaperonin GroEL [K04077; EC 5.6.1.7]

Name of this pathway: Integrated stress response (ISR) signaling pathway - Thermoactinomyces vulgaris
KEGG pathway tvu04156
Class: Cellular Processes > Cell growth and death
